Aminoacyl-tRNA biosynthesis - Chamaea fasciata (wrentit)
KEGG pathway cfai00970
Organism: Chamaea fasciata (wrentit) (Eukaryotes > Animals > Birds > Passeriformes)
Projected from a reference pathway through KEGG orthologs, so not all of it need apply to this organism.
Only part of this genome's gene assignments is listed here.
Class: Genetic Information Processing > Translation

[Reactions]
* L-Tyrosine => L-Tyrosyl-tRNA(Tyr). ATP + L-Tyrosine + tRNA(Tyr) <=> AMP + Diphosphate + L-Tyrosyl-tRNA(Tyr) (R02918, EC 6.1.1.1). Catalysed by tyrosyl-tRNA synthetase: YARS2 (136289760), YARS1 (136301323).
* L-Arginine => L-Arginyl-tRNA(Arg). ATP + L-Arginine + tRNA(Arg) <=> AMP + Diphosphate + L-Arginyl-tRNA(Arg) (R03646, EC 6.1.1.19). Catalysed by arginyl-tRNA synthetase: RARS2 (136287137), RARS1 (136297488).
* L-Asparagine => L-Asparaginyl-tRNA(Asn). ATP + L-Asparagine + tRNA(Asn) <=> AMP + Diphosphate + L-Asparaginyl-tRNA(Asn) (R03648, EC 6.1.1.22). Catalysed by asparaginyl-tRNA synthetase: NARS2 (136285011), NARS1 (136287995).
* L-Asparaginyl-tRNA(Asn) => L-Aspartyl-tRNA(Asn). L-Asparaginyl-tRNA(Asn) + L-Glutamate + Orthophosphate + ADP <=> L-Aspartyl-tRNA(Asn) + L-Glutamine + ATP + H2O (R04212, EC 6.3.5.6). Catalysed by aspartyl-tRNA(Asn)/glutamyl-tRNA(Gln) amidotransferase subunit B: GATB (136291248).
* L-Cysteine => L-Cysteinyl-tRNA(Cys). ATP + L-Cysteine + tRNA(Cys) <=> AMP + Diphosphate + L-Cysteinyl-tRNA(Cys) (R03650, EC 6.1.1.16). Catalysed by cysteinyl-tRNA synthetase: CARS1 (136292246).
* Glutaminyl-tRNA => L-Glutamyl-tRNA(Gln). Glutaminyl-tRNA + L-Glutamate + Orthophosphate + ADP <=> L-Glutamyl-tRNA(Gln) + L-Glutamine + ATP + H2O (R03905, EC 6.3.5.7). Catalysed by aspartyl-tRNA(Asn)/glutamyl-tRNA(Gln) amidotransferase subunit B: GATB.
* Glycine => Glycyl-tRNA(Gly). ATP + Glycine + tRNA(Gly) <=> AMP + Diphosphate + Glycyl-tRNA(Gly) (R03654, EC 6.1.1.14). Catalysed by glycyl-tRNA synthetase: GARS1 (136299739).
* L-Histidine => L-Histidyl-tRNA(His). ATP + L-Histidine + tRNA(His) <=> AMP + Diphosphate + L-Histidyl-tRNA(His) (R03655, EC 6.1.1.21). Catalysed by histidyl-tRNA synthetase: HARS1 (136297593).
* L-Isoleucine => L-Isoleucyl-tRNA(Ile). ATP + L-Isoleucine + tRNA(Ile) <=> AMP + Diphosphate + L-Isoleucyl-tRNA(Ile) (R03656, EC 6.1.1.5). Catalysed by isoleucyl-tRNA synthetase: IARS2 (136286546), IARS1 (136296181).
* L-Leucine => L-Leucyl-tRNA. ATP + L-Leucine + tRNA(Leu) <=> AMP + Diphosphate + L-Leucyl-tRNA (R03657, EC 6.1.1.4). Catalysed by leucyl-tRNA synthetase: LARS2 (136294708), LARS1 (136297134).
* L-Lysine => L-Lysyl-tRNA. ATP + L-Lysine + tRNA(Lys) <=> AMP + Diphosphate + L-Lysyl-tRNA (R03658, EC 6.1.1.6). Catalysed by lysyl-tRNA synthetase, class II: KARS1 (136295661).
* L-Methionyl-tRNA + 10-Formyltetrahydrofolate <=> Tetrahydrofolate + N-Formylmethionyl-tRNA (R03940, EC 2.1.2.9). Catalysed by methionyl-tRNA formyltransferase: MTFMT (136296751).
* L-Phenylalanine => L-Phenylalanyl-tRNA(Phe). ATP + L-Phenylalanine + tRNA(Phe) <=> AMP + Diphosphate + L-Phenylalanyl-tRNA(Phe) (R03660, EC 6.1.1.20). Catalysed by phenylalanyl-tRNA synthetase alpha chain: FARS2 (136292199), FARSA (136305685); phenylalanyl-tRNA synthetase beta chain: FARSB (136294996).
* L-Proline => L-Prolyl-tRNA(Pro). ATP + L-Proline + tRNA(Pro) <=> AMP + Diphosphate + L-Prolyl-tRNA(Pro) (R03661, EC 6.1.1.15). Catalysed by prolyl-tRNA synthetase: PARS2 (136294788); bifunctional glutamyl/prolyl-tRNA synthetase: EPRS1 (136286550).
* L-Serine => L-Seryl-tRNA(Ser). ATP + L-Serine + tRNA(Ser) <=> AMP + Diphosphate + L-Seryl-tRNA(Ser) (R03662, EC 6.1.1.11). Catalysed by seryl-tRNA synthetase: SARS1 (136300944).
* L-Threonine => L-Threonyl-tRNA(Thr). ATP + L-Threonine + tRNA(Thr) <=> AMP + Diphosphate + L-Threonyl-tRNA(Thr) (R03663, EC 6.1.1.3). Catalysed by threonyl-tRNA synthetase: TARS1 (136288176), 136296778.
* L-Tryptophan => L-Tryptophanyl-tRNA(Trp). ATP + L-Tryptophan + tRNA(Trp) <=> AMP + Diphosphate + L-Tryptophanyl-tRNA(Trp) (R03664, EC 6.1.1.2). Catalysed by tryptophanyl-tRNA synthetase: WARS2 (136284968), WARS1 (136292718).
* L-Aspartate => L-Aspartyl-tRNA(Asp). tRNA(Asp) + L-Aspartate + ATP <=> L-Aspartyl-tRNA(Asp) + Diphosphate + AMP (R05577, EC 6.1.1.12). Catalysed by aspartyl-tRNA synthetase: DARS1 (136293525).
* L-Glutamate => L-Glutamyl-tRNA(Glu). tRNA(Glu) + L-Glutamate + ATP <=> L-Glutamyl-tRNA(Glu) + Diphosphate + AMP (R05578, EC 6.1.1.17). Catalysed by glutamyl-tRNA synthetase: EARS2 (136297694); bifunctional glutamyl/prolyl-tRNA synthetase: EPRS1.
* L-Serine => L-Seryl-tRNA(Sec). ATP + L-Serine + tRNA(Sec) <=> AMP + Diphosphate + L-Seryl-tRNA(Sec) (R08218, EC 6.1.1.11). Catalysed by seryl-tRNA synthetase: SARS1.
* O-Phosphoseryl-tRNA(Sec) => L-Selenocysteinyl-tRNA(Sec). O-Phosphoseryl-tRNA(Sec) + Selenophosphoric acid + H2O <=> L-Selenocysteinyl-tRNA(Sec) + 2 Orthophosphate (R08224, EC 2.9.1.2). Catalysed by O-phospho-L-seryl-tRNASec:L-selenocysteinyl-tRNA synthase: SEPSECS (136291009).
